Organism: Pisum sativum
Source: MapMan bin assignment (PLAZA 5.0)

Nicotianamine synthase (3):
Psat0s1183g0200, Psat1g010760, Psat3g012720

MapMan bin: Nutrient uptake > metal homeostasis > iron > chelation-based strategy uptake > phytosiderophore biosynthesis
Identifier: 25.4.2.2.1
Parent bin: Nutrient uptake > metal homeostasis > iron > chelation-based strategy uptake
Child terms with annotated genes: Nutrient uptake > metal homeostasis > iron > chelation-based strategy uptake > phytosiderophore biosynthesis > nicotianamine synthase (3)
